Organism: Halomonas icarae. Proteins placed by automatic annotation (unreviewed entries).

Sub-pathway: dinitrogen from nitrate
Step 4 of 4: nitrous-oxide reductase (EC 1.7.2.4). Genes: nosZ (GRB80_11230, A0A7X4W027)
  N2 + 2 Fe(III)-[cytochrome c] + H2O = nitrous oxide + 2 Fe(II)-[cytochrome c] + 2 H(+) [RHEA:43108]

Pathway: nitrate reduction (denitrification) (nitrogen metabolism) in Halomonas icarae.
